(R)-pantothenate biosynthesis in Thiobaca trueperi

Class: Cofactor biosynthesis. Proteins placed by automatic annotation (unreviewed entries).

Sub-pathway: (R)-pantoate from 3-methyl-2-oxobutanoate
Step 1 of 2: 3-methyl-2-oxobutanoate hydroxymethyltransferase (EC 2.1.2.11). Genes: panB (EDC35_103215, A0A4R3N2C9)
  (6R)-5,10-methylene-5,6,7,8-tetrahydrofolate + 3-methyl-2-oxobutanoate + H2O = 2-dehydropantoate + (6S)-5,6,7,8-tetrahydrofolate [RHEA:11824]
Step 2 of 2: 2-dehydropantoate 2-reductase (EC 1.1.1.169). Genes: EDC35_11014 (A0A4R3MTC0)
  (R)-pantoate + NADP(+) = 2-dehydropantoate + NADPH + H(+) [RHEA:16233]

Sub-pathway: beta-alanine from L-aspartate
Step 1 of 1: aspartate 1-decarboxylase (EC 4.1.1.11). Genes: panD (EDC35_103217, A0A4R3MZI5)
  L-aspartate + H(+) = beta-alanine + CO2 [RHEA:19497]

Sub-pathway: (R)-pantothenate from (R)-pantoate and beta-alanine
Step 1 of 1: pantoate--beta-alanine ligase (AMP-forming) (EC 6.3.2.1). Genes: panC (EDC35_103216, A0A4R3N1M1)
  (R)-pantoate + beta-alanine + ATP = (R)-pantothenate + AMP + diphosphate + H(+) [RHEA:10912]
